Kaistella jeonii NCTC13459
==========================

Carbohydrate-active enzymes of this genome, by CAZy family (locus or protein name [GenBank protein]).
Taxonomy ID: 266749
Lineage: cellular organisms; Bacteria; Pseudomonadati; FCB group; Bacteroidota/Chlorobiota group; Bacteroidota; Flavobacteriia; Flavobacteriales; Weeksellaceae; Chryseobacterium group; Kaistella
Glycoside Hydrolases (GH) in 26 proteins; GlycosylTransferases (GT) in 57 proteins; Carbohydrate Esterases (CE) in 3 proteins; Carbohydrate-Binding Modules (CBM) in 6 proteins

GH3
  NCTC13459_02405 (YbbD) [VEI96764.1]
  NCTC13459_00895 (BglX) [VEI95301.1]
GH13
  NCTC13459_01523 (AmyS) [VEI95909.1]
  NCTC13459_00014 [VEI94443.1]
  NCTC13459_00105 (MalS) [VEI94530.1]
  NCTC13459_01695 (AmyB) [VEI96078.1]
  NCTC13459_01295 [VEI95690.1]
GH18+CE4+GT2
  NCTC13459_00338 (IcaA) [VEI94755.1]
GH19
  NCTC13459_02142 [VEI96506.1]
  NCTC13459_01223 [VEI95618.1]
GH23
  NCTC13459_02993 (MltD) (fragment) [VEI97328.1]
GH24
  NCTC13459_02997 [VEI97332.1]
GH25
  NCTC13459_02817 (AcM) [VEI97158.1]
GH73+CBM50+CBM50
  NCTC13459_01364 (LytG) [VEI95753.1]
GH97
  NCTC13459_00012 [VEI94442.1]
GH130
  NCTC13459_02965 [VEI97300.1]
  NCTC13459_02927 [VEI97262.1]
GH144
  NCTC13459_00898 [VEI95303.1]
  NCTC13459_00897 [VEI95302.1]
GH171
  NCTC13459_01127 [VEI95527.1]
GHnc
  NCTC13459_00691 [VEI95101.1]
  NCTC13459_02671 (fragment) [VEI97016.1]
  NCTC13459_01672 [VEI96055.1]
GT1
  NCTC13459_01682 [VEI96065.1]
GT2
  NCTC13459_01812 (Hyad_3) [VEI96183.1]
  NCTC13459_02662 (Kfoc_5) [VEI97007.1]
  NCTC13459_01745 (Kfoc_1) [VEI96119.1]
  NCTC13459_00214 (YfdH) [VEI94635.1]
  NCTC13459_01822 (Kfoc_4) [VEI96193.1]
  NCTC13459_00932 (Hyad_1) [VEI95337.1]
  NCTC13459_01918 [VEI96288.1]
  NCTC13459_01807 (Kfoc_3) (fragment) [VEI96178.1]
  NCTC13459_01804 (Kfoc_2) [VEI96175.1]
  NCTC13459_00102 [VEI94527.1]
  NCTC13459_01810 (Wbbl_2) [VEI96181.1]
  NCTC13459_01805 (Hyad_2) [VEI96176.1]
  NCTC13459_00158 (Wbbl_1) [VEI94580.1]
  NCTC13459_02380 (Hyad_5) [VEI96740.1]
  NCTC13459_00099 [VEI94524.1]
  NCTC13459_02667 (Kfoc_7) [VEI97012.1]
  NCTC13459_00779 (ArnC) [VEI95189.1]
  NCTC13459_01007 (PgaC) [VEI95408.1]
  NCTC13459_01813 (Hyad_4) [VEI96184.1]
  NCTC13459_02666 (Kfoc_6) (fragment) [VEI97011.1]
  NCTC13459_02676 [VEI97021.1]
GT2+GTnc
  NCTC13459_01477 [VEI95864.1]
GT4
  NCTC13459_01479 [VEI95866.1]
  NCTC13459_02725 [VEI97070.1]
  NCTC13459_02677 (PimA) [VEI97022.1]
  NCTC13459_02404 [VEI96763.1]
  NCTC13459_01826 (RfaG) [VEI96197.1]
  NCTC13459_02303 [VEI96664.1]
  NCTC13459_02669 (Tage_1) [VEI97014.1]
  NCTC13459_02019 [VEI96386.1]
  NCTC13459_02678 [VEI97023.1]
  NCTC13459_00976 (MfpsA) [VEI95380.1]
  NCTC13459_02735 [VEI97080.1]
  NCTC13459_02664 (Msha_2) [VEI97009.1]
  NCTC13459_01824 (PimB) [VEI96195.1]
  NCTC13459_02674 (Tage_2) [VEI97019.1]
  NCTC13459_00215 (Msha_1) [VEI94636.1]
  NCTC13459_02727 [VEI97072.1]
  NCTC13459_02928 (CotsA) [VEI97263.1]
GT5
  NCTC13459_00054 (GlgA) [VEI94479.1]
  NCTC13459_02919 (Glga1) (fragment) [VEI97254.1]
GT19
  NCTC13459_01581 (LpxB) [VEI95967.1]
GT28
  NCTC13459_01991 (MurG) [VEI96358.1]
GT30
  NCTC13459_01748 (WaaA) [VEI96122.1]
GT32
  NCTC13459_02673 [VEI97018.1]
GT35
  NCTC13459_01022 [VEI95423.1]
GT51
  NCTC13459_02094 (MrcA) [VEI96458.1]
  NCTC13459_01003 (PbpD) [VEI95405.1]
GT101
  NCTC13459_02665 [VEI97010.1]
GT119
  NCTC13459_02111 (MrdB) [VEI96475.1]
  NCTC13459_01990 (FtsW) [VEI96357.1]
GT122
  NCTC13459_02381 [VEI96741.1]
GTnc
  NCTC13459_01130 [VEI95530.1]
  NCTC13459_02658 [VEI97003.1]
CE11
  NCTC13459_02749 (LpxC) [VEI97094.1]
CE14
  NCTC13459_02393 [VEI96753.1]
CBM20+CBM20+GH77
  NCTC13459_02554 (MalQ) (fragment) [VEI96906.1]
CBM48+GH13
  NCTC13459_00053 (GlgB) [VEI94478.1]
CBM50+CBM50+CBM50+CBM50
  NCTC13459_01792 [VEI96163.1]
CBM98+CBM48+GH13
  NCTC13459_01168 (TreZ) [VEI95567.1]